KBase model GCF_001278035.1: Lipopolysaccharide Biosynthesis / Recycling
Organism: Sphingopyxis sp. 113P3
10 reactions.
The model file names no subsystems; reactions are grouped by the subsystem or pathway that their identifiers have in BiGG, VMH, KEGG or MetaCyc, so a group may be only a fragment of its pathway.

1. LPS heptose kinase I (LPS core synthesis)
   ATP + heptosyl-heptosyl-kdo2-lipidA => ADP + 4 H+ + phospho-heptosyl-heptosyl-kdo2-lipidA  (cytosol)

2. heptosyltransferase III (LPS core synthesis)
   ADP-L-glycero-D-manno-heptose + phospho-heptosyl-heptosyl-kdo2-lipidA => ADP + heptosyl-phospho-heptosyl-heptosyl-kdo2-lipidA  (cytosol)

3. LPS heptose kinase II (LPS core synthesis)
   ATP + heptosyl-phospho-heptosyl-heptosyl-kdo2-lipidA => ADP + H+ + phospho-heptosyl-phospho-heptosyl-heptosyl-kdo2-lipidA  (cytosol)

4. 3-deoxy-D-manno-octulosonic acid transferase III (LPS core biosynthesis)
   CMP-KDO + phospho-heptosyl-phospho-heptosyl-heptosyl-kdo2-lipidA => CMP + H+ + kdo-phospho-heptosyl-phospho-heptosyl-heptosyl-kdo2-lipidA  (cytosol)

5. rhamnosyltransferase I (LPS core biosynthesis)
   4 H+ + dTDP-rhamnose + kdo-phospho-heptosyl-phospho-heptosyl-heptosyl-kdo2-lipidA => dTDP + inner core oligosaccharide lipid A  (cytosol)

6. glucosyltransferase I (LPS core synthesis)
   UDP-glucose + inner core oligosaccharide lipid A => UDP + 4 H+ + glucosyl-inner core oligosaccharide lipid A  (cytosol)

7. galactosyltransferase I (LPS core synthesis)
   UDP-glucose + glucosyl-inner core oligosaccharide lipid A => UDP + galactosyl-glucosyl-inner core oligosaccharide lipid A  (cytosol)

8. glucosyltransferase II (LPS core synthesis)
   UDP-glucose + galactosyl-glucosyl-inner core oligosaccharide lipid A => UDP + glucosyl-galactosyl-glucosyl-inner core oligosaccharide lipid A  (cytosol)

9. glucosyltransferase III (LPS core synthesis)
   UDP-glucose + glucosyl-galactosyl-glucosyl-inner core oligosaccharide lipid A => UDP + glucosyl-glucosyl-galactosyl-glucosyl-inner core oligosaccharide lipid A  (cytosol)

10. heptosyltransferase IV (LPS core synthesis)
   ADP-L-glycero-D-manno-heptose + glucosyl-glucosyl-galactosyl-glucosyl-inner core oligosaccharide lipid A => ADP + core oligosaccharide lipid A  (cytosol)